# External stimuli response > virus > virus movement > plasmodesmal protein (PDLP)

Organism: Punica granatum
Source: MapMan bin assignment (PLAZA 5.0)

Genes assigned to this bin (8):
PGR004G0841, PGR004G1944, PGR031G0393, PGR042G0933, PGR044G1392, PGR102G0817, PGR142G1704, PGR147G0003

Identifier: 26.11.1.1
Parent bin: External stimuli response > virus > virus movement
